Organism: Chenopodium quinoa
Source: MapMan bin assignment (MapMan store resource 546)

Oxidoreductase (2):
aur62033809-ra, aur62029896-ra

Isomerase (2):
aur62036485-ra, aur62037091-ra

Isomerase (1):
aur62016784-ra

MapMan bin: Protein modification > cysteine disulfide formation > chloroplast
Identifier: 18.12.2
Parent bin: Protein modification > cysteine disulfide formation
Child terms with annotated genes: Protein modification > cysteine disulfide formation > chloroplast > thiol-disulfide oxidoreductase (LTO1) (2); Protein modification > cysteine disulfide formation > chloroplast > protein disulfide isomerase (LQY1) (2); Protein modification > cysteine disulfide formation > chloroplast > protein disulfide isomerase (SCO2/CYO1) (1)
